L-phenylalanine biosynthesis I

Organism: Dokdonia sp. MED134
Source: GCF_000152925Cyc (gene list; steps from MetaCyc) (computationally predicted pathway/genome database)

Steps:
1. chorismate => prephenate (EC 5.4.99.5; CHORISMATEMUT-RXN)
2. H+ + prephenate => 3-phenyl-2-oxopropanoate + H2O + CO2 (EC 4.2.1.51; PREPHENATEDEHYDRAT-RXN)
3. 3-phenyl-2-oxopropanoate + L-glutamate <=> L-phenylalanine + 2-oxoglutarate (EC 2.6.1.1, 2.6.1.57, 2.6.1.27; RXN-10814)

Genes (2): MED134_RS05620, MED134_RS05820

Identifier: PHESYN
Pathway class: L-phenylalanine Biosynthesis
Part of: superpathway of aromatic amino acid biosynthesis; superpathway of L-phenylalanine biosynthesis
Linked pathways: prephenate -> L-tyrosine biosynthesis I
Expected taxonomic range: Archaea; Fungi; Bacteria
Key reactions: prephenate dehydratase
